A KEGG organism pathway
Organism: Saxibacter everestensis (Prokaryotes > Bacteria > Actinomycetota > Saxibacter)
Derived from the reference map by orthology, which does not show that the pathway is active here.

[Reaction sequence 1 (genes listed for only part of it)]
(1) L-Lysine => 5-Aminopentanamide. L-Lysine + Oxygen <=> 5-Aminopentanamide + CO2 + H2O (R00449, EC 1.13.12.2). Catalysed by lysine 2-monooxygenase: LWF01_00945, LWF01_01715.
(2) 5-Aminopentanamide => 5-Aminopentanoate. 5-Aminopentanamide + H2O <=> 5-Aminopentanoate + Ammonia (R02273, EC 3.5.1.30). Catalysed by 5-aminopentanamidase: LWF01_02415.
(3) 5-Aminopentanoate <=> 5-Oxopentanoate. 5-Aminopentanoate + 2-Oxoglutarate <=> 5-Oxopentanoate + L-Glutamate (R02274, EC 2.6.1.48). Catalysed by 4-aminobutyrate aminotransferase / (S)-3-amino-2-methylpropionate transaminase / 5-aminovalerate transaminase: gabT (LWF01_01830).
(4) 5-Oxopentanoate <=> Glutarate. 5-Oxopentanoate + NAD+ + H2O <=> Glutarate + NADH + H+ (R02401, EC 1.2.1.20). Catalysed by succinate-semialdehyde dehydrogenase / glutarate-semialdehyde dehydrogenase: LWF01_09220, LWF01_14580, LWF01_16355, LWF01_18455.
(5) Glutarate + 2-Oxoglutarate => (S)-2-Hydroxyglutarate + Succinate. Reaction R12216. No gene is listed for this step.
(6) (S)-2-Hydroxyglutarate => 2-Oxoglutarate. (S)-2-Hydroxyglutarate + Quinone <=> 2-Oxoglutarate + Hydroquinone (R12217, EC 1.1.5.13). Catalysed by (S)-2-hydroxyglutarate dehydrogenase: lhgO (LWF01_09305).
(7) From the product of step 4: Glutarate => Glutaryl-CoA. Reaction R13035. No gene is listed for this step.
(8) Glutaryl-CoA => Crotonoyl-CoA. Glutaryl-CoA + Electron-transferring flavoprotein <=> Crotonoyl-CoA + Reduced electron-transferring flavoprotein + CO2 (R02488, EC 1.3.8.6). Catalysed by glutaryl-CoA dehydrogenase: LWF01_00890, LWF01_06195.
(9) Crotonoyl-CoA => (S)-3-Hydroxybutanoyl-CoA. (S)-3-Hydroxybutanoyl-CoA <=> Crotonoyl-CoA + H2O (R03026, EC 4.2.1.17). Catalysed by enoyl-CoA hydratase: LWF01_11845.
(10) (S)-3-Hydroxybutanoyl-CoA <=> Acetoacetyl-CoA. Reaction R01975. No gene is listed for this step.
(11) Acetoacetyl-CoA => Acetyl-CoA. 2 Acetyl-CoA <=> CoA + Acetoacetyl-CoA (R00238, EC 2.3.1.9). Catalysed by acetyl-CoA C-acetyltransferase: LWF01_07995, LWF01_09955, LWF01_17765.

[Further reactions]
* L-Lysine <=> D-Lysine (R00460, EC 5.1.1.10). Catalysed by amino-acid racemase: LWF01_19080.
* L-2-Aminoadipate 6-semialdehyde <=> L-2-Aminoadipate (R13037). Catalysed by L-aminoadipate-semialdehyde dehydrogenase: LWF01_01210.
* Enzyme N6-(dihydrolipoyl)lysine => Enzyme N6-(lipoyl)lysine. Enzyme N6-(dihydrolipoyl)lysine + NAD+ <=> Enzyme N6-(lipoyl)lysine + NADH + H+ (R07618, EC 1.8.1.4). Catalysed by dihydrolipoyl dehydrogenase: lpdA (LWF01_06965).
* 4-Trimethylammoniobutanal => 4-Trimethylammoniobutanoate. 4-Trimethylammoniobutanal + NAD+ + H2O <=> 4-Trimethylammoniobutanoate + NADH + H+ (R03283, EC 1.2.1.3). Catalysed by aldehyde dehydrogenase (NAD+): LWF01_01105, LWF01_01310, LWF01_02155.

The pathway described above: Lysine degradation - Saxibacter everestensis
KEGG pathway sevr00310
Class: Metabolism > Amino acid metabolism
